Organism: Mycobacterium shottsii. Proteins placed by automatic annotation (unreviewed entries).

Member: phosphoenolpyruvate carboxykinase (GTP) (EC 4.1.1.32). Genes: pckG (MSHO_18380, A0A7I7LB66)
  oxaloacetate + GTP = phosphoenolpyruvate + GDP + CO2 [RHEA:10388]
Member: fructose-bisphosphatase (EC 3.1.3.11). Genes: glpX (MSHO_01380, A0A7I7L6B5)
  beta-D-fructose 1,6-bisphosphate + H2O = beta-D-fructose 6-phosphate + phosphate [RHEA:11064]
Member: pyruvate, water dikinase (EC 2.7.9.2). Genes: MSHO_48190 (A0A7I7LI95)
  pyruvate + ATP + H2O = phosphoenolpyruvate + AMP + phosphate + 2 H(+) [RHEA:11364]
Member: glucose-6-phosphate isomerase (EC 5.3.1.9). Genes: pgi (MSHO_20430, A0A7I7LAA6)
  alpha-D-glucose 6-phosphate = beta-D-fructose 6-phosphate [RHEA:11816]
Member: triose-phosphate isomerase (EC 5.3.1.1). Genes: tpiA (MSHO_34840, A0A7I7LFK5)
  D-glyceraldehyde 3-phosphate = dihydroxyacetone phosphate [RHEA:18585]
Member: pyruvate carboxylase (EC 6.4.1.1). Genes: pca (MSHO_54960, A0A7I7LJE6)
  hydrogencarbonate + pyruvate + ATP = oxaloacetate + ADP + phosphate + H(+) [RHEA:20844]

Pathway: gluconeogenesis (carbohydrate biosynthesis) in Mycobacterium shottsii.
